Butanoate metabolism - Metabacillus sediminilitoris
KEGG pathway msem00650
Organism: Metabacillus sediminilitoris (Prokaryotes > Bacteria > Bacilli > Metabacillus)
The steps and any description are KEGG's general ones. This genome's genes are matched to them by orthology.
Class: Metabolism > Carbohydrate metabolism

[GABA (gamma-Aminobutyrate) shunt (module M00027, partly present)]
(1) L-Glutamate => 4-Aminobutanoate. Reaction R00261. No gene is listed for this step.
(2) 4-Aminobutanoate <=> Succinate semialdehyde. 4-Aminobutanoate + 2-Oxoglutarate <=> Succinate semialdehyde + L-Glutamate (R01648, EC 2.6.1.19). Catalysed by 4-aminobutyrate aminotransferase: GMB29_01065; 4-aminobutyrate aminotransferase / (S)-3-amino-2-methylpropionate transaminase / 5-aminovalerate transaminase: gabT (GMB29_07775).
(3) Succinate semialdehyde => Succinate. Succinate semialdehyde + NAD+ + H2O <=> Succinate + NADH + H+ (R00713, EC 1.2.1.16). Catalysed by succinate-semialdehyde dehydrogenase / glutarate-semialdehyde dehydrogenase: GMB29_07780, GMB29_22745. Alternatively: Succinate semialdehyde + NADP+ + H2O <=> Succinate + NADPH + H+ (R00714, EC 1.2.1.16, 1.2.1.79). Catalysed by succinate-semialdehyde dehydrogenase / glutarate-semialdehyde dehydrogenase: GMB29_07780, GMB29_22745.

[Ketone body biosynthesis, acetyl-CoA => acetoacetate/3-hydroxybutyrate/acetone (module M00088, partly present)]
(1) Acetyl-CoA <=> Acetoacetyl-CoA. 2 Acetyl-CoA <=> CoA + Acetoacetyl-CoA (R00238, EC 2.3.1.9). Catalysed by acetyl-CoA C-acetyltransferase: GMB29_10065, GMB29_10450, GMB29_10610, GMB29_12295, GMB29_21845, GMB29_23545, GMB29_25780.
(2) Acetoacetyl-CoA + Acetyl-CoA => (S)-3-Hydroxy-3-methylglutaryl-CoA. Reaction R01978. No gene is listed for this step.
(3) (S)-3-Hydroxy-3-methylglutaryl-CoA => Acetoacetate + Acetyl-CoA. (S)-3-Hydroxy-3-methylglutaryl-CoA <=> Acetyl-CoA + Acetoacetate (R01360, EC 4.1.3.4). Catalysed by hydroxymethylglutaryl-CoA lyase: GMB29_12685.
(4) Acetoacetate <=> (R)-3-Hydroxybutanoate. (R)-3-Hydroxybutanoate + NAD+ <=> Acetoacetate + NADH + H+ (R01361, EC 1.1.1.30). Catalysed by 3-hydroxybutyrate dehydrogenase: GMB29_21315.
(5) From the product of step 3: Acetoacetate => Acetone. Reaction R01366. No gene is listed for this step.

[Further reactions]
* Acetoacetate <=> Acetoacetyl-CoA. Succinyl-CoA + Acetoacetate <=> Succinate + Acetoacetyl-CoA (R00410, EC 2.8.3.5). Catalysed by 3-oxoacid CoA-transferase subunit A: GMB29_12280, GMB29_21330; 3-oxoacid CoA-transferase subunit B: GMB29_12285, GMB29_21325, GMB29_23540.
* Acetoacetyl-CoA <=> Acetoacetate. Acetoacetyl-CoA + Acetate <=> Acetoacetate + Acetyl-CoA (R01359, EC 2.8.3.8). Catalysed by acetate CoA/acetoacetate CoA-transferase alpha subunit: GMB29_08240; acetate CoA/acetoacetate CoA-transferase beta subunit: GMB29_08245.
* Succinate <=> Fumarate. Quinone + Succinate <=> Hydroquinone + Fumarate (R02164, EC 1.3.5.1). Catalysed by succinate dehydrogenase flavoprotein subunit: sdhA (GMB29_20620); succinate dehydrogenase iron-sulfur subunit: sdhB (GMB29_20615); succinate dehydrogenase cytochrome b subunit: GMB29_20625.
* (R)-Malate <=> Pyruvate. (R)-Malate + NAD+ <=> Pyruvate + CO2 + NADH + H+ (R00215, EC 1.1.1.83). Catalysed by tartrate dehydrogenase/decarboxylase / D-malate dehydrogenase: GMB29_06785.
* Pyruvate => (S)-2-Acetolactate. (S)-2-Acetolactate + CO2 <=> 2 Pyruvate (R00226, EC 2.2.1.6). Catalysed by acetolactate synthase I/II/III large subunit: GMB29_08070, GMB29_10205, ilvB (GMB29_20570); acetolactate synthase I/III small subunit: ilvN (GMB29_20565).
* Pyruvate => Acetyl-CoA. 2 Reduced ferredoxin + Acetyl-CoA + CO2 + 2 H+ <=> 2 Oxidized ferredoxin + Pyruvate + CoA (R01196, EC 1.2.7.11). Catalysed by 2-oxoglutarate/2-oxoacid ferredoxin oxidoreductase subunit alpha: GMB29_17015; 2-oxoglutarate/2-oxoacid ferredoxin oxidoreductase subunit beta: GMB29_17010.
* Butanoyl-CoA <=> Butanoylphosphate. Butanoyl-CoA + Orthophosphate <=> CoA + Butanoylphosphate (R01174, EC 2.3.1.19). Catalysed by phosphate butyryltransferase: yqiS (GMB29_19010).
* Butanoyl-CoA => Crotonoyl-CoA. Butanoyl-CoA + FAD <=> FADH2 + Crotonoyl-CoA (R01175, EC 1.3.8.1). Catalysed by butyryl-CoA dehydrogenase: GMB29_13410, GMB29_25765.
* Butanoyl-CoA <=> Butanoic acid. Butanoyl-CoA + Acetate <=> Butanoic acid + Acetyl-CoA (R01179, EC 2.8.3.8). Catalysed by acetate CoA/acetoacetate CoA-transferase alpha subunit: GMB29_08240; acetate CoA/acetoacetate CoA-transferase beta subunit: GMB29_08245.
* Butanoic acid <=> Butanoylphosphate. ATP + Butanoic acid <=> ADP + Butanoylphosphate (R01688, EC 2.7.2.7). Catalysed by butyrate kinase: GMB29_19000.
* Crotonoyl-CoA <=> (S)-3-Hydroxybutanoyl-CoA. (S)-3-Hydroxybutanoyl-CoA <=> Crotonoyl-CoA + H2O (R03026, EC 4.2.1.150). Catalysed by short-chain-enoyl-CoA hydratase: GMB29_10430, GMB29_10600, GMB29_10605, GMB29_13425, GMB29_14600, GMB29_14655, GMB29_14670.
* (S)-3-Hydroxybutanoyl-CoA <=> Acetoacetyl-CoA. (S)-3-Hydroxybutanoyl-CoA + NAD+ <=> Acetoacetyl-CoA + NADH + H+ (R01975, EC 1.1.1.35). Catalysed by 3-hydroxyacyl-CoA dehydrogenase: GMB29_23175.
* (S)-3-Hydroxybutanoyl-CoA <=> Acetoacetyl-CoA. (S)-3-Hydroxybutanoyl-CoA + NADP+ <=> Acetoacetyl-CoA + NADPH + H+ (R01976, EC 1.1.1.157). Catalysed by 3-hydroxybutyryl-CoA dehydrogenase: GMB29_10445, GMB29_10615, GMB29_13420, GMB29_14615, GMB29_14620, GMB29_25775.
* (R)-3-Hydroxybutanoyl-CoA <=> Crotonoyl-CoA. (R)-3-Hydroxybutanoyl-CoA <=> Crotonoyl-CoA + H2O (R03027, EC 4.2.1.55). Catalysed by 3-hydroxybutyryl-CoA dehydratase: GMB29_11890.

[Compounds on the reference map, across all species]
Pyruvate; Acetyl-CoA; L-Glutamate; 2-Oxoglutarate; Succinate; Succinyl-CoA; Fumarate; Methanol; Butanoyl-CoA; Acetoacetate; Acetone; Succinate semialdehyde; Butanoic acid; Acetoacetyl-CoA; 4-Aminobutanoate; (S)-3-Hydroxy-3-methylglutaryl-CoA; (R)-Malate; Diacetyl; (R)-Acetoin; Crotonoyl-CoA; 4-Hydroxybutanoic acid; (R)-3-Hydroxybutanoate; (S)-3-Hydroxybutanoyl-CoA; Maleic acid; Butanal; (S)-Acetoin; Propan-2-ol; Vinylacetyl-CoA; Glutaconyl-1-CoA; Butanoylphosphate; 2-Hydroxyglutarate; (R,R)-Butane-2,3-diol; (S,S)-Butane-2,3-diol; 2-Hydroxyglutaryl-CoA; (R)-3-Hydroxybutanoyl-CoA; (R)-3-((R)-3-Hydroxybutanoyloxy)butanoate; (S)-2-Acetolactate; 1-Butanol; Poly-beta-hydroxybutyrate; 3-Butynoate; 3-Butyn-1-al; 3-Butyn-1-ol; 4-Hydroxybutyryl-CoA; Methyl acetate; meso-2,3-Butanediol; Propane; Butane

[Related pathways]
* Glycolysis / Gluconeogenesis; Citrate cycle (TCA cycle); Alanine, aspartate and glutamate metabolism; Arginine and proline metabolism; Pyruvate metabolism; Vitamin B6 metabolism
